Ligand: fgf9
Organism: Xenopus tropicalis

Receptors in cell-cell communication lists:
- fgfr1: listed by ConnectomeDB2025; inferred from the human pair; PMID 16597617, 8663044
- fgfr2: listed by ConnectomeDB2025; inferred from the human pair; PMID 16597617, 8576175, 8663044
- fgfr3: listed by ConnectomeDB2025; inferred from the human pair; PMID 10574949, 15231666, 16597617, 8576175, 8663044
- fgfr4: listed by ConnectomeDB2025; inferred from the human pair; PMID 8663044